GMP biosynthesis in Octadecabacter antarcticus 307

Class: Purine metabolism. Proteins placed by automatic annotation (unreviewed entries).

Sub-pathway: GMP from XMP (L-Gln route)
Step 1 of 1: GMP synthase (glutamine-hydrolyzing) (EC 6.3.5.2). Genes: guaA (OAN307_c25210, M9RCI4)
  XMP + L-glutamine + ATP + H2O = GMP + L-glutamate + AMP + diphosphate + 2 H(+) [RHEA:11680]
